Nitrogen metabolism - Streptomyces cyanogenus
KEGG pathway scyg00910
Organism: Streptomyces cyanogenus (Prokaryotes > Bacteria > Actinomycetota > Streptomyces)
Derived from the reference map by orthology, which does not show that the pathway is active here.
Class: Metabolism > Energy metabolism

## Assimilatory nitrate reduction, nitrate => ammonia (module M00531, partly present)
(1) Nitrate <=> Nitrite. Nitrite + Acceptor + H2O <=> Nitrate + Reduced acceptor (R00798, EC 1.7.99.-). Catalysed by assimilatory nitrate reductase electron transfer subunit: nasB (S1361_13620); assimilatory nitrate reductase catalytic subunit: nasC (S1361_13575).
(2) Nitrite => Ammonia. Ammonia + 3 NAD+ + 2 H2O <=> Nitrite + 3 NADH + 3 H+ (R00787, EC 1.7.1.15). Catalysed by nitrite reductase (NADH) large subunit: nasD (S1361_13625); nitrite reductase (NADH) small subunit: nirD (S1361_13630).

## Further reactions
* Carbamoyl phosphate => Carbamate. ATP + Carbamate <=> ADP + Carbamoyl phosphate (R01395, EC 2.7.2.2). Catalysed by carbamate kinase: arcC1 (S1361_31875).
* Ammonia => L-Glutamine. ATP + L-Glutamate + Ammonia <=> ADP + Orthophosphate + L-Glutamine (R00253, EC 6.3.1.2). Catalysed by glutamine synthetase: glnA1 (S1361_08915), glnA2 (S1361_12095), glnII (S1361_12160), glnA3 (S1361_12320), glnA4 (S1361_33470).
* L-Glutamate <=> Ammonia. L-Glutamate + NAD+ + H2O <=> 2-Oxoglutarate + Ammonia + NADH + H+ (R00243, EC 1.4.1.2, 1.4.1.3). Catalysed by glutamate dehydrogenase (NAD(P)+): rocG (S1361_31470); glutamate dehydrogenase: gdhB1 (S1361_16140).
* L-Glutamate <=> Ammonia. L-Glutamate + NADP+ + H2O <=> 2-Oxoglutarate + Ammonia + NADPH + H+ (R00248, EC 1.4.1.13, 1.4.1.3). Catalysed by glutamate dehydrogenase (NAD(P)+): rocG; glutamate synthase (NADPH) large chain: gltB3 (S1361_11180); glutamate synthase (NADPH) small chain: gltB1 (S1361_10870), gltB2 (S1361_11175).
* L-Glutamine => L-Glutamate. 2 L-Glutamate + NADP+ <=> L-Glutamine + 2-Oxoglutarate + NADPH + H+ (R00114, EC 1.4.1.13). Catalysed by glutamate synthase (NADPH) large chain: gltB3; glutamate synthase (NADPH) small chain: gltB1, gltB2.
* CO2 => HCO3-. HCO3- + H+ <=> CO2 + H2O (R10092, EC 4.2.1.1). Catalysed by carbonic anhydrase: mtcA1 (S1361_01825), mtcA2 (S1361_01875), mtcA3 (S1361_11520), cynT1 (S1361_21685), cynT2 (S1361_30280).
* 2-Nitropropane => Nitrite. Ethylnitronate + Oxygen + Reduced FMN <=> Acetaldehyde + Nitrite + FMN + H2O (R00025, EC 1.13.12.16). Catalysed by nitronate monooxygenase: S1361_13970, S1361_31285.

## Other genes on the map
* narK1 (S1361_15970): Nitrate/nitrite transporter NarK [K02575]
